Glutathione biosynthesis in Nitrosomonas mobilis

Class: Sulfur metabolism. Proteins placed by automatic annotation (unreviewed entries).

Sub-pathway: glutathione from L-cysteine and L-glutamate
Step 2 of 2: glutathione synthase (EC 6.3.2.3). Genes: gshB (NSMM_370052, A0A1G5SDK2)
  gamma-L-glutamyl-L-cysteine + glycine + ATP = glutathione + ADP + phosphate + H(+) [RHEA:13557]
